EMBL GEMs Sphingomonas taxi ATCC 55669: Cysteine Metabolism
Organism: Sphingomonas taxi ATCC 55669
14 reactions and 26 genes.
The model file names no subsystems; reactions are grouped by the subsystem or pathway that their identifiers have in BiGG, VMH, KEGG or MetaCyc, so a group may be only a fragment of its pathway.

1. Alanyl aminopeptidase (cys-gly), EC 3.4.13.18
   Cys-Gly + H2O => L-Cysteine + Glycine  (cytosol)
   Genes: WP_038658301.1 or WP_038659315.1 or WP_038660218.1 or WP_038664780.1 or WP_038666378.1

2. Cysteine synthase  Thiosulfate, EC 2.5.1.47, 2.5.1.49, 4.2.99.8
   O-Acetyl-L-serine + Reduced thioredoxin + Thiosulfate <=> Acetate + L-Cysteine + H+ + Sulfite + Oxidized thioredoxin  (cytosol)
   Genes: WP_038659080.1

3. Cysteine Desulfhydrase, EC 4.4.1.8
   L-Cysteine + H2O => Hydrogen sulfide + Ammonium + Pyruvate  (cytosol)
   Genes: WP_038667588.1 or WP_081974388.1

4. Cysteine synthase, EC 2.5.1.65
   O-Acetyl-L-serine + Hydrogen sulfide => Acetate + L-Cysteine + H+  (cytosol)
   Genes: WP_038659080.1 or WP_038662194.1 or WP_038664802.1 or WP_038666286.1

5. Cysteine desulfurase
   L-Cysteine => L-Alanine + Sulfur  (cytosol)
   Genes: WP_038666378.1

6. Cysteine synthase, EC 2.5.1.47, 2.5.1.65
   O-Acetyl-L-serine + Hydrogen sulfide => Acetate + L-Cysteine  (cytosol)
   Genes: WP_038659080.1

7. Sulfite reductase  NADPH2, EC 1.8.1.2
   5 H+ + 3 NADPH + Sulfite => 3 H2O + Hydrogen sulfide + 3 NADP+  (cytosol)

8. Sulfate adenyltransferase, EC 2.7.7.4
   ATP + GTP + H2O + Sulfate => Adenosine 5'-phosphosulfate + GDP + Phosphate + Diphosphate  (cytosol)
   Genes: WP_038663408.1 or (WP_038659043.1 and WP_038659046.1) or (WP_038659046.1 and WP_038665968.1)

9. Adenylyl-sulfate kinase, EC 2.7.1.25
   Adenosine 5'-phosphosulfate + ATP => ADP + H+ + 3'-Phosphoadenylyl sulfate  (cytosol)
   Genes: WP_041394015.1

10. Phosphoadenylyl-sulfate reductase (thioredoxin), EC 1.8.4.8
   3'-Phosphoadenylyl sulfate + Reduced thioredoxin => 2 H+ + Adenosine 3',5'-bisphosphate + Sulfite + Oxidized thioredoxin  (cytosol)
   Genes: WP_038660146.1 or WP_038661233.1 or (WP_038660146.1 and WP_038661233.1)

11. 3',5'-bisphosphate nucleotidase, EC 3.1.3.7
   H2O + Adenosine 3',5'-bisphosphate => AMP + Phosphate  (cytosol)
   Genes: WP_038659040.1 or WP_038659446.1

12. Phosphoadenylyl-sulfate reductase (glutaredoxin), EC 1.8.4.8
   Glutaredoxin (reduced) + 3'-Phosphoadenylyl sulfate => Glutaredoxin (oxidized) + 2 H+ + Adenosine 3',5'-bisphosphate + Sulfite  (cytosol)
   Genes: WP_038661233.1 or WP_038661930.1 or WP_038662784.1 or (WP_038661233.1 and WP_038661930.1) or (WP_038661233.1 and WP_038662784.1)

13. Serine O-acetyltransferase, EC 2.3.1.30
   Acetyl-CoA + L-Serine <=> O-Acetyl-L-serine + CoA  (cytosol)
   Genes: WP_038663481.1 or WP_038664139.1 or WP_052075482.1

14. O-acetyl-L-serine sulfhydrylase, EC 2.5.1.47
   O-Acetyl-L-serine + Thiosulfate => Acetate + S-Sulfo-L-cysteine  (cytosol)
   Genes: WP_038659080.1 or WP_038664005.1

Genes: WP_041394015.1, WP_038659080.1, WP_038658301.1, WP_038659315.1, WP_038660218.1, WP_038664780.1, WP_038666378.1, WP_038659040.1, WP_038659446.1, WP_038667588.1, WP_081974388.1, WP_038662194.1, WP_038664802.1, WP_038666286.1, WP_038660146.1, WP_038661233.1, WP_038661930.1, WP_038662784.1, WP_038663408.1, WP_038659043.1, WP_038659046.1, WP_038665968.1, WP_038663481.1, WP_038664139.1, WP_052075482.1, WP_038664005.1